One subsystem of EMBL GEMs Methylomonas lenta R 45370, a genome-scale metabolic model of Methylomonas lenta R 45370: 16 reactions and 11 genes.
The model file names no subsystems; reactions are grouped by the subsystem or pathway that their identifiers have in BiGG, VMH, KEGG or MetaCyc, so a group may be only a fragment of its pathway.

reaction | equation | compartment | EC | gene rule | PMID
Homoserine O trans acetylase | Acetyl-CoA + L-Homoserine <=> Coenzyme A + O Acetyl L homoserine | cytosol | 2.3.1.31 | WP_066984436.1 | -
O acetylhomoserine  thiol  lyase | Hydrogen sulfide + O Acetyl L homoserine => Acetate + H+ + L-Homocysteine | cytosol | 2.5.1.49 | WP_066985689.1 | -
Adenosylhomocysteinase | S-Adenosyl-L-homocysteine + H2O <=> Adenosine + L-Homocysteine | cytosol | 3.3.1.1 | WP_066976495.1 or WP_066982818.1 | -
Methionine synthase | 5-Methyltetrahydrofolate + L-Homocysteine => H+ + L-Methionine + 5,6,7,8-Tetrahydrofolate | cytosol | 2.1.1.13 | WP_066980172.1 or WP_066986836.1 | -
Methionine adenosyltransferase | ATP + H2O + L-Methionine => S-Adenosyl-L-methionine + Phosphate + Diphosphate | cytosol | 2.5.1.6 | WP_066976498.1 | -
Cytosine 5 methyltransferase | S-Adenosyl-L-methionine + Cytosine <=> S-Adenosyl-L-homocysteine + H+ + 5-Methylcytosine | cytosol | 2.1.1.37 | - | -
S-adenosylhomocysteine nucleosidase | S-Adenosyl-L-homocysteine + H2O => Adenine + S-Ribosyl-L-homocysteine | cytosol | 3.2.2.9 | WP_083960463.1 | -
Methionine g lyase | H2O + L-Methionine => 2-Oxobutanoate + Ammonium + Methanethiol | cytosol | 4.4.1.11 | WP_066985689.1 | -
Methionine oxidation (spontaneous) | Hydrogen peroxide + L-Methionine => H2O + L-Methionine Sulfoxide | cytosol | - | none (spontaneous) | -
L-methionine-S-oxide reductase | L-Methionine Sulfoxide + Reduced thioredoxin => H2O + L-Methionine + Oxidized thioredoxin | cytosol | 1.8.4.14 | WP_066979858.1 and WP_066985218.1 | -
Methionine oxidation 2 (spontaneous) | Hydrogen peroxide + L-Methionine => H2O + L-methionine-R-sulfoxide | cytosol | - | none (spontaneous) | -
L-methionine-R-sulfoxide reductase | L-methionine-R-sulfoxide + Reduced thioredoxin => H2O + L-Methionine + Oxidized thioredoxin | cytosol | 1.8.4.14 | WP_066976981.1 or (WP_066976981.1 and WP_066985218.1) | -
METS | 5-Methyltetrahydrofolate + L-Homocysteine => L-Methionine + 5,6,7,8-Tetrahydrofolate | cytosol | 2.1.1.13 | WP_066980172.1 or WP_066986836.1 | -
Homoserine O-succinyltransferase | L-Homoserine + Succinyl-CoA => Coenzyme A + O-Succinyl-L-homoserine | cytosol | 2.3.1.46 | WP_066984436.1 | -
O-succinylhomoserine lyase (L-cysteine) | L-Cysteine + O-Succinyl-L-homoserine => L-Cystathionine + H+ + Succinate | cytosol | 2.5.1.48 | WP_066985689.1 | -
Cystathionine b-lyase | L-Cystathionine + H2O => L-Homocysteine + Ammonium + Pyruvate | cytosol | 4.4.1.8 | - | -

Subsystem: Methionine Metabolism